A KEGG organism pathway
Organism: Enterobacter pasteurii (Prokaryotes > Bacteria > Enterobacteria > Enterobacter)
Genes are placed on KEGG's reference pathway by orthology. The organism may not use every step.

## Reaction sequence 1
Step 1: 3,4-Dihydroxyphenylacetate <=> 2-Hydroxy-5-carboxymethylmuconate semialdehyde. 3,4-Dihydroxyphenylacetate + Oxygen <=> 2-Hydroxy-5-carboxymethylmuconate semialdehyde (R03303, EC 1.13.11.15). Catalysed by 3,4-dihydroxyphenylacetate 2,3-dioxygenase: hpaD (HWQ17_09600).
Step 2: 2-Hydroxy-5-carboxymethylmuconate semialdehyde <=> 5-Carboxymethyl-2-hydroxymuconate. 2-Hydroxy-5-carboxymethylmuconate semialdehyde + NAD+ + H2O <=> 5-Carboxymethyl-2-hydroxymuconate + NADH + H+ (R04418, EC 1.2.1.60). Catalysed by 5-carboxymethyl-2-hydroxymuconic-semialdehyde dehydrogenase: hpaE (HWQ17_09595).
Step 3: 5-Carboxymethyl-2-hydroxymuconate <=> 5-Carboxy-2-oxohept-3-enedioate (R04379, EC 5.3.3.10). Catalysed by 5-carboxymethyl-2-hydroxymuconate isomerase: HWQ17_09605.
Step 4: 5-Carboxy-2-oxohept-3-enedioate => 2-Hydroxyhepta-2,4-dienedioate. 5-Carboxy-2-oxohept-3-enedioate <=> 2-Hydroxyhepta-2,4-dienedioate + CO2 (R04380, EC 4.1.1.68). Catalysed by 5-oxopent-3-ene-1,2,5-tricarboxylate decarboxylase / 2-hydroxyhepta-2,4-diene-1,7-dioate isomerase: HWQ17_09590.
Step 5: 2-Hydroxyhepta-2,4-dienedioate <=> 2-Oxohept-3-enedioate. 2-Oxohept-3-enedioate <=> 2-Hydroxyhepta-2,4-dienedioate (R04134, EC 5.3.3.-). Catalysed by 5-oxopent-3-ene-1,2,5-tricarboxylate decarboxylase / 2-hydroxyhepta-2,4-diene-1,7-dioate isomerase: HWQ17_09590.

## Further reactions
- L-Tyrosine <=> 3-(4-Hydroxyphenyl)pyruvate. L-Tyrosine + 2-Oxoglutarate <=> 3-(4-Hydroxyphenyl)pyruvate + L-Glutamate (R00734, EC 2.6.1.1, 2.6.1.57, 2.6.1.9). Catalysed by aspartate aminotransferase: HWQ17_05025; histidinol-phosphate aminotransferase: hisC (HWQ17_21395); aromatic-amino-acid transaminase: tyrB (HWQ17_11510).
- 3,4-Dihydroxyphenylacetaldehyde => 3,4-Dihydroxyphenylacetate. 3,4-Dihydroxyphenylacetaldehyde + NAD+ + H2O <=> 3,4-Dihydroxyphenylacetate + NADH + H+ (R03300, EC 1.2.1.39). Catalysed by phenylacetaldehyde dehydrogenase: HWQ17_02400.
- Tyramine => 4-Hydroxyphenylacetaldehyde. Tyramine + H2O + Oxygen <=> 4-Hydroxyphenylacetaldehyde + Ammonia + Hydrogen peroxide (R02382, EC 1.4.3.21). Catalysed by primary-amine oxidase: tynA (HWQ17_02390).
- 4-Hydroxyphenylacetaldehyde <=> 4-Hydroxyphenylacetate. 4-Hydroxyphenylacetaldehyde + NAD+ + H2O <=> 4-Hydroxyphenylacetate + NADH + H+ (R02695, EC 1.2.1.39). Catalysed by phenylacetaldehyde dehydrogenase: HWQ17_02400.
- 4-Hydroxyphenylacetate => 3,4-Dihydroxyphenylacetate. 4-Hydroxyphenylacetate + Oxygen + NADH + H+ <=> 3,4-Dihydroxyphenylacetate + NAD+ + H2O (R02698, EC 1.14.14.9). Catalysed by 4-hydroxyphenylacetate 3-monooxygenase: hpaB (HWQ17_09630); flavin reductase (NADH): HWQ17_09635.
- 2-Hydroxyhepta-2,4-dienedioate => 2,4-Dihydroxyhept-2-enedioate. 2-Hydroxyhepta-2,4-dienedioate + H2O <=> 2,4-Dihydroxyhept-2-enedioate (R06897, EC 4.2.1.-). Catalysed by 2-oxo-hept-3-ene-1,7-dioate hydratase: hpaH (HWQ17_09610).
- 2,4-Dihydroxyhept-2-enedioate => Succinate semialdehyde. Succinate semialdehyde + Pyruvate <=> 2,4-Dihydroxyhept-2-enedioate (R01647, EC 4.1.2.52). Catalysed by 4-hydroxy-2-oxoheptanedioate aldolase: hpaI (HWQ17_09615), HWQ17_18940.
- Succinate semialdehyde => Succinate. Succinate semialdehyde + NAD+ + H2O <=> Succinate + NADH + H+ (R00713, EC 1.2.1.16). Catalysed by succinate-semialdehyde dehydrogenase / glutarate-semialdehyde dehydrogenase: HWQ17_09670, HWQ17_15810.
- Succinate semialdehyde => Succinate. Succinate semialdehyde + NADP+ + H2O <=> Succinate + NADPH + H+ (R00714, EC 1.2.1.16, 1.2.1.79). Catalysed by succinate-semialdehyde dehydrogenase / glutarate-semialdehyde dehydrogenase: HWQ17_09670, HWQ17_15810.
- 2-Oxohept-3-enedioate => 2,4-Dihydroxyhept-2-enedioate. 2-Oxohept-3-enedioate + H2O <=> 2,4-Dihydroxyhept-2-enedioate (R04132, EC 4.2.1.-). Catalysed by 2-oxo-hept-3-ene-1,7-dioate hydratase: hpaH.
- Dopamine => 3,4-Dihydroxyphenylacetaldehyde. Dopamine + H2O + Oxygen <=> 3,4-Dihydroxyphenylacetaldehyde + Ammonia + Hydrogen peroxide (R04300, EC 1.4.3.21). Catalysed by primary-amine oxidase: tynA.
- 3-Hydroxyphenylacetate => 3,4-Dihydroxyphenylacetate. 3-Hydroxyphenylacetate + Oxygen + NADH + H+ <=> 3,4-Dihydroxyphenylacetate + NAD+ + H2O (R03299, EC 1.14.14.9). Catalysed by 4-hydroxyphenylacetate 3-monooxygenase: hpaB; flavin reductase (NADH): HWQ17_09635.
- 3,4-Dihydroxyphenylethyleneglycol <=> 3,4-Dihydroxymandelaldehyde. 3,4-Dihydroxyphenylethyleneglycol + NAD+ <=> 3,4-Dihydroxymandelaldehyde + NADH + H+ (R04880, EC 1.1.1.1). Catalysed by S-(hydroxymethyl)glutathione dehydrogenase / alcohol dehydrogenase: HWQ17_02080; acetaldehyde dehydrogenase / alcohol dehydrogenase: adhE (HWQ17_00465); alcohol dehydrogenase, propanol-preferring: adhP (HWQ17_01495); alcohol dehydrogenase: fucO (HWQ17_13780).

Name of this pathway: Tyrosine metabolism - Enterobacter pasteurii
KEGG pathway ept00350
Class: Metabolism > Amino acid metabolism

## Modules complete in this genome
- Homoprotocatechuate degradation, homoprotocatechuate => 2-oxohept-3-enedioate (M00533)
